S-adenosyl-L-methionine biosynthesis in Catenovulum agarivorans DS-2

Class: Amino-acid biosynthesis. Proteins placed by automatic annotation (unreviewed entries).

Sub-pathway: S-adenosyl-L-methionine from L-methionine
Step 1 of 1: methionine adenosyltransferase (EC 2.5.1.6). Genes: metK (DS2_16249, W7Q9K9)
  L-methionine + ATP + H2O = S-adenosyl-L-methionine + phosphate + diphosphate [RHEA:21080]
